Organism: Teratosphaeria nubilosa. Proteins placed by automatic annotation (unreviewed entries).

Sub-pathway: phosphatidylglycerol from CDP-diacylglycerol
Step 1 of 2: CDP-diacylglycerol--glycerol-3-phosphate 1-phosphatidyltransferase (EC 2.7.8.5). Genes: EJ03DRAFT_321492 (A0A6G1KUK4)
  a CDP-1,2-diacyl-sn-glycerol + sn-glycerol 3-phosphate = a 1,2-diacyl-sn-glycero-3-phospho-(1'-sn-glycero-3'-phosphate) + CMP + H(+) [RHEA:12593]

Pathway: phosphatidylglycerol biosynthesis (phospholipid metabolism) in Teratosphaeria nubilosa.
